Flagellar assembly - Clostridium acetobutylicum EA 2018
KEGG pathway cay02040
Organism: Clostridium acetobutylicum EA 2018 (Prokaryotes > Bacteria > Clostridia > Clostridium)
Genes are placed on KEGG's reference pathway by orthology. The organism may not use every step.
Class: Cellular Processes > Cell motility

## Genes
  fliE (CEA_G2177): flagellar hook-basal body protein FliE [K02408]
  fliF (CEA_G2176): flagellar MS-ring protein [K02409]
  fliG (CEA_G2175): flagellar motor switch protein G [K02410]
  fliH (CEA_G2174): Flagellar assembly protein FliH [K02411]
  CEA_G2173: Flagellar-Type ATPase [K02412; EC 7.4.2.8]
  fliJ (CEA_G2172): Flagellar protein FliJ [K02413]
  fliK (CEA_G2171): Flagellar hook-length control protein fliK [K02414]
  fliL (CEA_G2166): Flagellar protein FliL [K02415]
  fliM (CEA_G2230): Flagellar switch protein FliM [K02416]
  CEA_G2229: flagellar motor switch protein [K02417]
  fliZ (CEA_G2165): Flagellar biosynthesis protein FliZ [K02418]
  fliP (CEA_G2164): flagellar biosynthesis protein FliP [K02419]
  fliQ (CEA_G2163): Flagellar biosynthesis protein FliQ [K02420]
  flhA (CEA_G2161): flagellar biosynthesis protein [K02400]
  fliR (CEA_G2162): bifunctional flagellar biosynthesis protein FliR/FlhB [K13820]
  flgB (CEA_G2179): flagellar basal body rod protein FlgB [K02387]
  CEA_G2178: flagellar basal body rod protein FlgC [K02388]
  CEA_G2170: Flagellar hook assembly protein FlgD [K02389]
  flgE (CEA_G2168): Flagellar hook protein FlgE [K02390]
  CEA_G2154: flagellar basal body rod protein FlgG [K02391]
  flgG (CEA_G2153): flagellar basal body rod protein FlgG [K02392]
  CEA_G2226: Flagellar hook-associated protein FlgK [K02396]
  flgL (CEA_G2225): Flagellin [K02397]
  CEA_G1570: Flagellin [K02406]
  CEA_G1648: Flagellin [K02406]
  CEA_G2181: Flagellin family protein [K02406]
  hag (CEA_G2217): putative hook-associated protein, flagellin family [K02406]
  CEA_G2219: Flagellar hook-associated protein FliD [K02407]
  fliS (CEA_G2220): Flagellar protein FliS [K02422]
  CEA_G2218: Conserved hypothetical protein [K02423]
  CEA_G0313: Chemotaxis motility protein A, gene motA [K02556]
  motA (CEA_G1859): flagellar motor protein MotA [K02556]
  motB (CEA_G0314): Chemotaxis motility protein B, gene motB [K02557]
  CEA_G1858: Flagellar motor protein MotB [K02557]
  flgm (CEA_G2228): Regulator of flagellin synthesis, FLGM [K02398]
  CEA_G3328: Periplasmic amino acid binding protein [K02424]
  CEA_G1313: major vegetative sigma factor [K03086]
  rpoN (CEA_G0718): RNA polymerase factor sigma-54 [K03092]
  sigD (CEA_G2157): Sigma factor of SigD/WhiG family [K02405]
